L-methionine biosynthesis via de novo pathway in Striga asiatica

Class: Amino-acid biosynthesis. Proteins placed by automatic annotation (unreviewed entries).

Sub-pathway: L-homoserine from L-aspartate
Step 1 of 3: aspartate kinase (EC 2.7.2.4). Genes: STAS_22921 (A0A5A7QLP5), STAS_23872 (A0A5A7QQW9)
  L-aspartate + ATP = 4-phospho-L-aspartate + ADP [RHEA:23776]
Step 1 of 3: aspartate kinase (EC 2.7.2.4); homoserine dehydrogenase (EC 1.1.1.3). Genes: STAS_14320 (A0A5A7PYP8)
  L-aspartate + ATP = 4-phospho-L-aspartate + ADP [RHEA:23776]
  L-homoserine + NADP(+) = L-aspartate 4-semialdehyde + NADPH + H(+) [RHEA:15761]
Step 2 of 3: aspartate-semialdehyde dehydrogenase (EC 1.2.1.11). Genes: STAS_06149 (A0A5A7PCF3), STAS_13578 (A0A5A7PWG8)
  L-aspartate 4-semialdehyde + phosphate + NADP(+) = 4-phospho-L-aspartate + NADPH + H(+) [RHEA:24284]
Step 3 of 3: homoserine dehydrogenase (EC 1.1.1.3). Genes: STAS_06551 (A0A5A7PCW2), STAS_32333 (A0A5A7RBR8)
  L-homoserine + NADP(+) = L-aspartate 4-semialdehyde + NADPH + H(+) [RHEA:15761]

Sub-pathway: L-methionine from L-homocysteine (MetE route)
Step 1 of 1: 5-methyltetrahydropteroyltriglutamate--homocysteine S-methyltransferase (EC 2.1.1.14). Genes: STAS_21715 (A0A5A7QI73), STAS_22735 (A0A5A7QKY6), STAS_22734 (A0A5A7QLI6)
  5-methyltetrahydropteroyltri-L-glutamate + L-homocysteine = tetrahydropteroyltri-L-glutamate + L-methionine [RHEA:21196]
